Gut microbiome atlas model msp_1202: Thiamine metabolism
Organism: unclassified Blautia (metagenomic species pangenome msp_1202)
9 reactions.
The model file names no subsystems; reactions are grouped by the subsystem or pathway that their identifiers have in BiGG, VMH, KEGG or MetaCyc, so a group may be only a fragment of its pathway.

1. ATP:4-amino-5-hydroxymethyl-2-methylpyrimidine 5-phosphotransferase (rxn02484), EC 2.7.1.49
   ATP + Toxopyrimidine → ADP + 4-Amino-5-phosphomethyl-2-methylpyrimidine  (cytosol)

2. ATP:4-amino-2-methyl-5-phosphomethylpyrimidine phosphotransferase (rxn03108), EC 2.7.4.7
   ATP + 4-Amino-5-phosphomethyl-2-methylpyrimidine ⇌ ADP + 4-Amino-2-methyl-5-diphosphomethylpyrimidine  (cytosol)

3. 2-Methyl-4-amino-5-hydroxymethylpyrimidine-diphosphate:4-methyl-5- (rxn02305), EC 2.5.1.3
   H+ + 4-Methyl-5--2-phosphoethyl-thiazole + 4-Amino-2-methyl-5-diphosphomethylpyrimidine ⇌ PPi + Thiamine phosphate  (cytosol)

4. thiamin phosphatase, extracellular (rxn01539), EC 3.1.3.-, 3.1.3.2
   H2O + Thiamine phosphate → Phosphate + H+ + Thiamin  (cytosol)

5. ATP:thiamin pyrophosphotransferase (rxn00440), EC 2.7.6.2
   ATP + Thiamin → AMP + TPP  (cytosol)

6. Thiamin diphosphate phosphohydrolase (rxn00436), EC 3.6.1.15
   H2O + TPP → Phosphate + H+ + Thiamine phosphate  (cytosol)

7. ATP:thiamin pyrophosphotransferase (rxn00437), EC 2.7.4.15, 2.7.6.2
   ATP + TPP ⇌ ADP + Thiamin triphosphate  (cytosol)

8. 1-Deoxy-D-xylulose-5-phosphate pyruvate-lyase (carboxylating) (rxn03909), EC 2.2.1.7
   Pyruvate + H+ + Glyceraldehyde3-phosphate → CO2 + 1-deoxy-D-xylulose5-phosphate  (cytosol)

9. L-cysteine:[ThiI] sulfurtransferase (rxn07292), EC 2.8.1.7
   L-Cysteine + C15811 ⇌ L-Alanine + C15812  (cytosol)